Glycosylphosphatidylinositol-anchor biosynthesis in Streptomyces luteogriseus

Class: Glycolipid biosynthesis. Proteins placed by automatic annotation (unreviewed entries).

Other members. Genes: BJ965_000551 (A0A7W7DIM8), BJ965_006114 (A0A7W7DVM4)
